Organism: Saccharum spontaneum
Source: MapMan bin assignment (PLAZA 5.0)

Genes assigned to this bin (35):
Sspon.01G0012360-1A, Sspon.01G0012360-2B, Sspon.01G0012360-3C, Sspon.01G0012360-4D, Sspon.01G0012370-1A, Sspon.01G0012370-1P, Sspon.01G0012370-2B, Sspon.01G0012370-3C, Sspon.01G0012370-4D, Sspon.01G0028450-1A, Sspon.01G0028450-2D, Sspon.01G0038660-2D, Sspon.01G0049330-1B, Sspon.01G0049670-1B, Sspon.01G0049670-2D, Sspon.02G0000540-1A, Sspon.02G0000540-2C, Sspon.02G0000540-3D, Sspon.02G0003730-1A, Sspon.02G0003730-1P, Sspon.02G0003730-2B, Sspon.02G0003730-3C, Sspon.02G0003740-1A, Sspon.02G0003740-2B, Sspon.02G0003740-3C,
Sspon.02G0032870-1B, Sspon.02G0047890-1C, Sspon.02G0047890-1P, Sspon.02G0047890-2D, Sspon.05G0006170-1A, Sspon.05G0006170-1P, Sspon.05G0006170-2B, Sspon.05G0006170-2P, Sspon.05G0006170-3C, Sspon.05G0006170-4D

MapMan bin: Cell wall organisation > cellulose > cellulose-hemicellulose network assembly > regulatory protein (COB)
Identifier: 21.1.2.2
Parent bin: Cell wall organisation > cellulose > cellulose-hemicellulose network assembly
